Organism: Aspergillus welwitschiae. Proteins placed by automatic annotation (unreviewed entries).

Sub-pathway: acetyl-CoA from acetate
Step 1 of 2: acetate kinase (EC 2.7.2.1). Genes: BDQ94DRAFT_148577 (A0A3F3PUF1)
  acetate + ATP = acetyl phosphate + ADP [RHEA:11352]

Pathway: acetyl-CoA biosynthesis (metabolic intermediate biosynthesis) in Aspergillus welwitschiae.
